L-phenylalanine degradation in Ascidiaceihabitans donghaensis

Class: Amino-acid degradation. Proteins placed by automatic annotation (unreviewed entries).

Other members. Genes: ASD8599_01404 (A0A2R8BC67)
